Vesicle trafficking > ER export trafficking > vesicle tethering > TRAPP-I tethering complex > component TRAPPC2/TRS20
Eragrostis curvula, MapMan bin assignment (PLAZA 5.0)

Identifier: 22.1.3.1.2
Parent bin: Vesicle trafficking > ER export trafficking > vesicle tethering > TRAPP-I tethering complex

Genes assigned to this bin (2):
- EJB05_20799
- EJB05_38849
